Organism: Acetohalobium arabaticum DSM 5501, genome GCF_000144695.1 (Clostridia); 4 of 7 orthologous groups of one pathway present.

- RidA, Enamine deaminase RidA (COG0251; EC 3.5.99.10): acear_RS06205 (WP_013278159.1, 126 aa)
  (1) 2-iminobutanoate + H2O = 2-oxobutanoate + NH4(+). (2) 2-iminopropanoate + H2O = pyruvate + NH4(+)
- NfnB, Malonic semialdehyde reductase (COG0778; EC 1.1.1.298): acear_RS04330 (WP_013277794.1, 177 aa), acear_RS07765 (WP_013278458.1, 266 aa), acear_RS10255 (WP_013278954.1, 166 aa)
  3-hydroxypropanoate + NADP(+) = 3-oxopropanoate + NADPH + H(+)
- RutF, NADH-flavin reductase (COG1853; EC 1.5.1.42): acear_RS02745 (WP_013277496.1, 167 aa), acear_RS04200 (WP_013277770.1, 172 aa), acear_RS09720 (WP_013278843.1, 167 aa)
  FMNH2 + NAD(+) = FMN + NADH + 2 H(+)
- UraA, Xanthine/uracil permease (COG2233): acear_RS04735 (WP_013277874.1, 426 aa)
Not found in this genome: SsuD (COG2141), PncA (COG1335), YdfG (COG4221)

Pathway or system: Pyrimidine degradation.
